A KEGG organism pathway
Organism: Pongo pygmaeus (Bornean orangutan) (Eukaryotes > Animals > Mammals > Primates)
Genes are placed on KEGG's reference pathway by orthology. The organism may not use every step.

Interactions and regulation (reference wiring, genes placed by orthology):
  Key: -> activation, -| inhibition, => induced expression, =| repressed expression, --- binding, -+- dissociation, ..> indirect effect, -/- lost interaction, ... state change.
  CD80/CD86 -> CD28
  129038027 [MHC2] group (129038027 [MHC2], 129038028 [MHC2], 129038029 [MHC2], 129038031 [MHC2], 129038032 [MHC2], 129038210 [MHC2], 129038211 [MHC2], 129038212 [MHC2], 129039023 [MHC2], 129039456 [MHC2], 129039458 [MHC2], 129039459 [MHC2], 129039460 [MHC2], 129039609 [MHC2], 129039611 [MHC2]) -> 129040062 [TRBV] group (129040062 [TRBV], 129041607 [TRBV], 129041621 [TRBV], 129041626 [TRBV])
  129037895 [MHC1] group (129037895 [MHC1], 129038112 [MHC1], 129038113 [MHC1], 129038117 [MHC1], 129038150 [MHC1], 129039297 [MHC1], 129039300 [MHC1], 129039301 [MHC1], 129039302 [MHC1], 129039303 [MHC1], 134739790 [MHC1]) -> 129040062 [TRBV] group

Genes:
  CPE (129035227): (RefSeq) carboxypeptidase E [K01294; EC 3.4.17.10]
  GZMB (129012696): (RefSeq) granzyme B [K01353; EC 3.4.21.79]
  GAD2 (129006608): (RefSeq) glutamate decarboxylase 2 [K01580; EC 4.1.1.15]
  GAD1 (129031121): (RefSeq) glutamate decarboxylase 1 isoform X1 [K01580; EC 4.1.1.15]
  TNF (129038427): (RefSeq) tumor necrosis factor isoform X1 [K03156]
  HSPD1 (129031738): (RefSeq) 60 kDa heat shock protein, mitochondrial [K04077; EC 5.6.1.7]
  IL1A (129030332): (RefSeq) interleukin-1 alpha [K04383]
  FASLG (129012290): (RefSeq) tumor necrosis factor ligand superfamily member 6 isoform X1 [K04389]
  IL1B (129030333): (RefSeq) interleukin-1 beta [K04519]
  INS (129007934): (RefSeq) insulin [K04526]
  IFNG (129010659): (RefSeq) interferon gamma [K04687]
  IL12A (129033150): (RefSeq) interleukin-12 subunit alpha [K05406]
  CD80 (129033186): CD80 antigen [K05412]
  CD86 (129033479): CD86 antigen [K05413]
  IL12B (129036747): (RefSeq) interleukin-12 subunit beta [K05425]
  IL2 (129034997): (RefSeq) interleukin-2 [K05429]
  LTA (129038252): (RefSeq) lymphotoxin-alpha [K05468]
  CD28 (129032131): CD28 antigen [K06470]
  129037895: MHC class I antigen [K06751]
  129038112: MHC class I antigen [K06751]
  129038113: MHC class I antigen [K06751]
  129038117: MHC class I antigen [K06751]
  129038150: MHC class I antigen [K06751]
  129039297: MHC class I antigen [K06751]
  129039300: MHC class I antigen [K06751]
  129039301: MHC class I antigen [K06751]
  129039302: MHC class I antigen [K06751]
  129039303: MHC class I antigen [K06751]
  134739790: MHC class I antigen [K06751]
  129038027: MHC class II antigen [K06752]
  129038028: MHC class II antigen [K06752]
  129038029: MHC class II antigen [K06752]
  129038031: MHC class II antigen [K06752]
  129038032: MHC class II antigen [K06752]
  129038210: MHC class II antigen [K06752]
  129038211: MHC class II antigen [K06752]
  129038212: MHC class II antigen [K06752]
  129039023: MHC class II antigen [K06752]
  129039456: MHC class II antigen [K06752]
  129039458: MHC class II antigen [K06752]
  129039459: MHC class II antigen [K06752]
  129039460: MHC class II antigen [K06752]
  129039609: MHC class II antigen [K06752]
  129039611: MHC class II antigen [K06752]
  PTPRN (129031839): (RefSeq) receptor-type tyrosine-protein phosphatase-like N isoform X1 [K07817; EC 3.1.3.48]
  PTPRN2 (129040545): (RefSeq) receptor-type tyrosine-protein phosphatase N2 isoform X1 [K07817; EC 3.1.3.48]
  PRF1 (129006066): perforin 1 [K07818]
  129040062: T-cell receptor beta chain V region [K10785]
  129041607: T-cell receptor beta chain V region [K10785]
  129041621: T-cell receptor beta chain V region [K10785]
  129041626: T-cell receptor beta chain V region [K10785]
  ICA1 (129040131): islet cell auto antigen 1 [K19863]

This pathway is Type I diabetes mellitus - Pongo pygmaeus (Bornean orangutan).
KEGG pathway ppyg04940
Class: Human Diseases > Endocrine and metabolic disease

Type I diabetes mellitus is a disease that results from autoimmune destruction of the insulin-producing beta-cells. Certain beta-cell proteins act as autoantigens after being processed by antigen-presenting cell (APC), such as macrophages and dendritic cells, and presented in a complex with MHC-II molecules on the surface of the APC. Then immunogenic signals from APC activate CD4+ T cells, predominantly of the Th1 subset. Antigen-activated Th1 cells produce IL-2 and IFNgamma. They activate macrophages and cytotoxic CD8+ T cells, and these effector cells may kill islet beta-cells by one or both of two types of mechanisms: (1) direct interactions of antigen-specific cytotoxic T cells with a beta-cell autoantigen-MHC-I complex on the beta-cell, and (2) non-specific inflammatory mediators, such as free radicals/oxidants and cytokines (IL-1, TNFalpha, TNFbeta, IFNgamma). Type I diabetes is a polygenic disease. One of the principle determining genetic factors in diabetes incidence is the inheritance of mutant MHC-II alleles. Another plausible candidate gene is the insulin gene.
